A KEGG organism pathway
Organism: Zobellia laminariae (Prokaryotes > Bacteria > Bacteroidota > Zobellia)
Projected from a reference pathway through KEGG orthologs, so not all of it need apply to this organism.
Only part of this genome's gene assignments is listed here.

Reactions
5-Oxopentanoate <=> Glutarate. 5-Oxopentanoate + NAD+ + H2O <=> Glutarate + NADH + H+ (R02401, EC 1.2.1.20). Catalysed by succinate-semialdehyde dehydrogenase / glutarate-semialdehyde dehydrogenase: Q5W13_15615, Q5W13_21140.
Glutaryl-CoA => Crotonoyl-CoA. Glutaryl-CoA + Electron-transferring flavoprotein <=> Crotonoyl-CoA + Reduced electron-transferring flavoprotein + CO2 (R02488, EC 1.3.8.6). Catalysed by glutaryl-CoA dehydrogenase: Q5W13_10905.
Acetoacetyl-CoA => Acetyl-CoA. 2 Acetyl-CoA <=> CoA + Acetoacetyl-CoA (R00238, EC 2.3.1.9). Catalysed by acetyl-CoA C-acetyltransferase: Q5W13_02000.
L-Lysine <=> D-Lysine (R00460, EC 5.1.1.10). Catalysed by amino-acid racemase: Q5W13_21320.
[Dihydrolipoyllysine-residue succinyltransferase] S-glutaryldihydrolipoyllysine => Glutaryl-CoA. Glutaryl-CoA + Enzyme N6-(dihydrolipoyl)lysine <=> CoA + [Dihydrolipoyllysine-residue succinyltransferase] S-glutaryldihydrolipoyllysine (R02571, EC 2.3.1.61). Catalysed by 2-oxoglutarate dehydrogenase E2 component (dihydrolipoamide succinyltransferase): Q5W13_02725, odhB (Q5W13_11565).
Enzyme N6-(dihydrolipoyl)lysine => Enzyme N6-(lipoyl)lysine. Enzyme N6-(dihydrolipoyl)lysine + NAD+ <=> Enzyme N6-(lipoyl)lysine + NADH + H+ (R07618, EC 1.8.1.4). Catalysed by dihydrolipoyl dehydrogenase: lpdA (Q5W13_02330).

This pathway is Lysine degradation - Zobellia laminariae.
KEGG pathway zla00310
Class: Metabolism > Amino acid metabolism
